Organism: Candidatus Enterococcus wittei. Proteins placed by automatic annotation (unreviewed entries).

Member: UDP-N-acetylglucosamine diphosphorylase (EC 2.7.7.23); glucosamine-1-phosphate N-acetyltransferase (EC 2.3.1.157). Genes: glmU (A5844_002599, A0A242JVG3)
  N-acetyl-alpha-D-glucosamine 1-phosphate + UTP + H(+) = UDP-N-acetyl-alpha-D-glucosamine + diphosphate [RHEA:13509]
  alpha-D-glucosamine 1-phosphate + acetyl-CoA = N-acetyl-alpha-D-glucosamine 1-phosphate + CoA + H(+) [RHEA:13725]

Pathway: LPS lipid A biosynthesis (bacterial outer membrane biogenesis) in Candidatus Enterococcus wittei.
